Beta-alanine biosynthesis in Diaphorina citri

Class: Amino-acid biosynthesis. Proteins placed by automatic annotation (unreviewed entries).

Other members. Genes: LOC103509433 (A0A3Q0ITI3)
